# Naphthalene degradation - Cupriavidus malaysiensis
KEGG pathway cup00626
Organism: Cupriavidus malaysiensis (Prokaryotes > Bacteria > Betaproteobacteria > Cupriavidus)
Derived from the reference map by orthology, which does not show that the pathway is active here.
Only part of this genome's gene assignments is listed here.
Class: Metabolism > Xenobiotics biodegradation and metabolism

## Salicylate degradation, salicylate => gentisate (module M00638, complete in this genome)
1. Salicylate => 2,5-Dihydroxybenzoate. Salicylate + NADH + Oxygen + H+ <=> 2,5-Dihydroxybenzoate + NAD+ + H2O (R07709, EC 1.14.13.172). Catalysed by naphthalene 1,2-dioxygenase ferredoxin reductase component: BKK80_25160; salicylate 5-hydroxylase large subunit: BKK80_25155; salicylate 5-hydroxylase small subunit: BKK80_25150. Alternatively: Salicylate + NADPH + Oxygen + H+ <=> 2,5-Dihydroxybenzoate + NADP+ + H2O (R07710, EC 1.14.13.172). Catalysed by naphthalene 1,2-dioxygenase ferredoxin reductase component: BKK80_25160; salicylate 5-hydroxylase large subunit: BKK80_25155; salicylate 5-hydroxylase small subunit: BKK80_25150.

## Further reactions
* Naphthalene => cis-1,2-Dihydronaphthalene-1,2-diol. Naphthalene + Oxygen + NADH + H+ <=> cis-1,2-Dihydronaphthalene-1,2-diol + NAD+ (R02968, EC 1.14.12.12). Catalysed by naphthalene 1,2-dioxygenase ferredoxin reductase component: BKK80_25160.
* 1-Methylnaphthalene => cis-1,2-Dihydroxy-1,2-dihydro-8-methylnaphthalene. 1-Methylnaphthalene + Oxygen + NADH + H+ <=> cis-1,2-Dihydroxy-1,2-dihydro-8-methylnaphthalene + NAD+ (R06909, EC 1.14.12.12). Catalysed by naphthalene 1,2-dioxygenase ferredoxin reductase component: BKK80_25160.
* 1-Hydroxymethylnaphthalene => 1-Naphthaldehyde. 1-Hydroxymethylnaphthalene + NAD+ <=> 1-Naphthaldehyde + NADH + H+ (R06917, EC 1.1.1.1). Catalysed by S-(hydroxymethyl)glutathione dehydrogenase / alcohol dehydrogenase: BKK80_23490, BKK80_25460, BKK80_32880; alcohol dehydrogenase, propanol-preferring: BKK80_15350, BKK80_31200.
* (2-Naphthyl)methanol => 2-Naphthaldehyde. (2-Naphthyl)methanol + NAD+ <=> 2-Naphthaldehyde + NADH + H+ (R06927, EC 1.1.1.1). Catalysed by S-(hydroxymethyl)glutathione dehydrogenase / alcohol dehydrogenase: BKK80_23490, BKK80_25460, BKK80_32880; alcohol dehydrogenase, propanol-preferring: BKK80_15350, BKK80_31200.
* (2-Naphthyl)methanol => cis-1,2-Dihydroxy-1,2-dihydro-7-hydroxymethylnaphthalene. (2-Naphthyl)methanol + Oxygen + NADH + H+ <=> cis-1,2-Dihydroxy-1,2-dihydro-7-hydroxymethylnaphthalene + NAD+ (R06930, EC 1.14.12.12). Catalysed by naphthalene 1,2-dioxygenase ferredoxin reductase component: BKK80_25160.
* 2-Methylnaphthalene => cis-1,2-Dihydroxy-1,2-dihydro-7-methylnaphthalene. 2-Methylnaphthalene + Oxygen + NADH + H+ <=> cis-1,2-Dihydroxy-1,2-dihydro-7-methylnaphthalene + NAD+ (R06937, EC 1.14.12.12). Catalysed by naphthalene 1,2-dioxygenase ferredoxin reductase component: BKK80_25160.

## Modules complete in this genome
* Salicylate degradation, salicylate => gentisate (M00638)
